A KEGG organism pathway
Organism: Paenibacillus baekrokdamisoli (Prokaryotes > Bacteria > Bacilli > Paenibacillus)
Projected from a reference pathway through KEGG orthologs, so not all of it need apply to this organism.

Reactions:
- 4-Hydroxy-2-oxopentanoate => Acetaldehyde. Acetaldehyde + Pyruvate <=> 4-Hydroxy-2-oxopentanoate (R00750, EC 4.1.3.39). Catalysed by 4-hydroxy 2-oxovalerate aldolase: Back11_62410.
- (3S)-3-Hydroxyadipyl-CoA => 3-Oxoadipyl-CoA. (3S)-3-Hydroxyadipyl-CoA + NAD+ <=> 3-Oxoadipyl-CoA + NADH + H+ (R06941, EC 1.1.1.157). Catalysed by 3-hydroxybutyryl-CoA dehydrogenase: hbd_1 (Back11_22910), hbd_2 (Back11_35790).
- Phenylpyruvate <=> L-Phenylalanine. L-Phenylalanine + 2-Oxoglutarate <=> Phenylpyruvate + L-Glutamate (R00694, EC 2.6.1.9). Catalysed by histidinol-phosphate aminotransferase: hisC_1 (Back11_23240), hisC_2 (Back11_31380).
- 2-Phenylacetamide => Phenylacetic acid. 2-Phenylacetamide + H2O <=> Phenylacetic acid + Ammonia (R02540, EC 3.5.1.4). Catalysed by amidase: gatA_1 (Back11_18670), Back11_43370.

The pathway described above: Phenylalanine metabolism - Paenibacillus baekrokdamisoli
KEGG pathway pbk00360
Class: Metabolism > Amino acid metabolism
